One subsystem of Lactobacillus sp. WiKim39 strain WiKim39 (Tjmoutinho/Lactobacillus), a genome-scale metabolic model of Companilactobacillus allii: 7 reactions and 7 genes.
The model file names no subsystems; reactions are grouped by the subsystem or pathway that their identifiers have in BiGG, VMH, KEGG or MetaCyc, so a group may be only a fragment of its pathway.

reaction | equation | compartment | EC | gene rule | PMID
dTTP:alpha-D-glucose-1-phosphate thymidylyltransferase | Glucose-1-phosphate + TTP <=> PPi + dTDPglucose | cytosol | 2.7.7.24 | 1847728_._3_._peg_._1018 | -
dTDPglucose 4,6-hydro-lyase | dTDPglucose => H2O + dTDP-4-oxo-6-deoxy-D-glucose | cytosol | 4.2.1.46 | 1847728_._3_._peg_._1021 | -
dTDP-4-dehydro-6-deoxy-D-glucose 3,5-epimerase | dTDP-4-oxo-6-deoxy-D-glucose <=> dTDP-4-oxo-L-rhamnose | cytosol | 5.1.3.13 | 1847728_._3_._peg_._1019 | -
dTDP-6-deoxy-L-mannose:NADP+ 4-oxidoreductase | NADP + dTDP-rhamnose <=> NADPH + H+ + dTDP-4-oxo-L-rhamnose | cytosol | 1.1.1.133 | 1847728_._3_._peg_._1022 or 1847728_._3_._peg_._1022 | -
1D-myo-Inositol 3-phosphate phosphohydrolase | H2O + Inositol 3-phosphate => Phosphate + L-Inositol | cytosol | 3.1.3.25 | 1847728_._3_._peg_._2196 | -
ATP:streptomycin 6-phosphotransferase | ATP + Streptomycin <=> ADP + Streptomycin 6-phosphate | cytosol | 2.7.1.72 | 1847728_._3_._peg_._1494 | -
ATP:D-glucose 6-phosphotransferase | ATP + D-Glucose <=> ADP + H+ + D-glucose-6-phosphate | cytosol | 2.7.1.1, 2.7.1.2 | 1847728_._3_._peg_._1683 | -

Subsystem: Streptomycin biosynthesis